Organism: Methanonatronarchaeum sp. AMET-Sl, genome GCF_029854155.1 (Euryarchaeota); 2 of 11 orthologous groups of one pathway present.

- SsnA, Cytosine deaminase (COG0402; EC 3.5.4.1): QEN48_RS01660 (WP_280108679.1, 361 aa), QEN48_RS03870 (WP_280107586.1, 432 aa)
  cytosine + H2O + H(+) = uracil + NH4(+)
- DeoA, Thymidine phosphorylase (COG0213; EC 2.4.2.4): QEN48_RS02095 (WP_280108761.1, 520 aa)
  thymidine + phosphate = 2-deoxy-alpha-D-ribose 1-phosphate + thymine
Not found in this genome: Cdd (COG0295), Upp (COG0035), PyrR (COG2065), Udk (COG0572), NrdB (COG0208), NrdA (COG0209), Tdk (COG1435), Udp (COG2820), URH1 (COG1957)

Pathway or system: Pyrimidine salvage.
